# Cell division > DNA replication > preinitiation > Origin Recognition Complex (ORC) > component *(ORC5)

Organism: Solanum tuberosum
Source: MapMan bin assignment (Mercator4 v7, UniTato)

Genes assigned to this bin (1):
- Soltu.DM.01G033750

Identifier: 12.1.1.1.5
Parent bin: Cell division > DNA replication > preinitiation > Origin Recognition Complex (ORC)
